A KEGG organism pathway
Organism: Obesumbacterium proteus (Prokaryotes > Bacteria > Enterobacteria > Obesumbacterium)
The steps and any description are KEGG's general ones. This genome's genes are matched to them by orthology.

Reactions:
Malonyl-CoA + Acyl-carrier protein => Malonyl-[acyl-carrier protein]. Malonyl-CoA + Acyl-carrier protein <=> CoA + Malonyl-[acyl-carrier protein] (R01626, EC 2.3.1.39). Catalysed by [acyl-carrier-protein] S-malonyltransferase: DSM2777_14720.
Apo-[acyl-carrier protein] => Acyl-carrier protein. CoA + Apo-[acyl-carrier protein] <=> Adenosine 3',5'-bisphosphate + Acyl-carrier protein (R01625, EC 2.7.8.7). Catalysed by holo-[acyl-carrier protein] synthase: acpS (DSM2777_20525); enterobactin synthetase component D / holo-[acyl-carrier protein] synthase: DSM2777_10315.

Other genes on the map:
DSM2777_10295: acyl carrier protein [K02078]
DSM2777_11550: acyl carrier protein [K02078]
DSM2777_14730: acyl carrier protein [K02078]

The pathway described above: Mycolic acid biosynthesis - Obesumbacterium proteus
KEGG pathway opo00074
Class: Metabolism > Lipid metabolism
